Pathway: Starch and sucrose metabolism - Natrinema longum
KEGG pathway hlo00500
Organism: Natrinema longum (Prokaryotes > Archaea > Methanobacteriota > Natrinema)
Genes are placed on KEGG's reference pathway by orthology. The organism may not use every step.
Class: Metabolism > Carbohydrate metabolism

## Reactions
D-Glucose 1-phosphate <=> D-Glucose 6-phosphate (R08639, EC 5.4.2.2). Catalysed by phosphomannomutase / phosphoglucomutase: glmM (J0X27_09565).
D-Glucose => D-Glucose 6-phosphate. ATP + D-Glucose <=> ADP + D-Glucose 6-phosphate (R00299, EC 2.7.1.2). Catalysed by glucokinase: J0X27_13290.
D-Glucose 6-phosphate <=> D-Fructose 6-phosphate (R00771, EC 5.3.1.9). Catalysed by glucose-6-phosphate isomerase: J0X27_06725.
UDP-glucose + D-Glucose 6-phosphate => alpha,alpha'-Trehalose 6-phosphate. UDP-glucose + alpha-D-Glucose 6-phosphate <=> UDP + alpha,alpha'-Trehalose 6-phosphate (R02737, EC 2.4.1.15). Catalysed by trehalose 6-phosphate synthase/phosphatase: J0X27_14455.
alpha,alpha'-Trehalose 6-phosphate => alpha,alpha-Trehalose. alpha,alpha'-Trehalose 6-phosphate + H2O <=> alpha,alpha-Trehalose + Orthophosphate (R02778, EC 3.1.3.12). Catalysed by trehalose 6-phosphate phosphatase: otsB (J0X27_14460); trehalose 6-phosphate synthase/phosphatase: J0X27_14455.
D-Fructose => D-Fructose 6-phosphate. ATP + D-Fructose <=> ADP + D-Fructose 6-phosphate (R00760, EC 2.7.1.4). Catalysed by fructokinase: J0X27_15785.
